Malonyl-CoA biosynthesis in Draconibacterium sediminis

Class: Lipid metabolism. Proteins placed by automatic annotation (unreviewed entries).

Other members. Genes: LH29_24355 (A0A0D8J401)
